Pathway: Pyrimidine metabolism - Mycoavidus cysteinexigens
KEGG pathway mcys00240
Organism: Mycoavidus cysteinexigens (Prokaryotes > Bacteria > Betaproteobacteria > Mycoavidus)
Projected from a reference pathway through KEGG orthologs, so not all of it need apply to this organism.
Class: Metabolism > Nucleotide metabolism

[Pyrimidine deoxyribonucleotide biosynthesis, UDP => dTTP (module M00938, complete in this genome)]
(1) UDP => dUDP. dUDP + Thioredoxin disulfide + H2O <=> Thioredoxin + UDP (R02018, EC 1.17.4.1). Catalysed by ribonucleoside-diphosphate reductase alpha chain: MCB1EB_1908; ribonucleoside-diphosphate reductase beta chain: MCB1EB_1907.
(2) dUDP <=> dUTP. ATP + dUDP <=> ADP + dUTP (R02331, EC 2.7.4.6). Catalysed by nucleoside-diphosphate kinase: MCB1EB_0729.
(3) dUTP => dUMP. dUTP + H2O <=> dUMP + Diphosphate (R02100, EC 3.6.1.23). Catalysed by dUTP diphosphatase: MCB1EB_2032.
(4) dUMP => dTMP. dUMP + 5,10-Methylenetetrahydrofolate <=> Dihydrofolate + dTMP (R02101, EC 2.1.1.45). Catalysed by thymidylate synthase: MCB1EB_0846.
(5) dTMP => dTDP. ATP + dTMP <=> ADP + dTDP (R02094, EC 2.7.4.9). Catalysed by dTMP kinase: MCB1EB_1010.
(6) dTDP <=> dTTP. ATP + dTDP <=> ADP + dTTP (R02093, EC 2.7.4.6). Catalysed by nucleoside-diphosphate kinase: MCB1EB_0729.

[Pyrimidine ribonucleotide biosynthesis, UMP => UDP/UTP,CDP/CTP (module M00052, complete in this genome)]
(1) UMP <=> UDP. ATP + UMP <=> ADP + UDP (R00158, EC 2.7.4.22). Catalysed by uridylate kinase: MCB1EB_0852.
(2) UDP <=> UTP. ATP + UDP <=> ADP + UTP (R00156, EC 2.7.4.6). Catalysed by nucleoside-diphosphate kinase: MCB1EB_0729.
(3) UTP => CTP. ATP + UTP + Ammonia <=> ADP + Orthophosphate + CTP (R00571, EC 6.3.4.2). Catalysed by CTP synthase: MCB1EB_1664. Alternatively: ATP + UTP + L-Glutamine + H2O <=> ADP + Orthophosphate + CTP + L-Glutamate (R00573, EC 6.3.4.2). Catalysed by CTP synthase: MCB1EB_1664.
(4) CTP <=> CDP. ATP + CDP <=> ADP + CTP (R00570, EC 2.7.4.6). Catalysed by nucleoside-diphosphate kinase: MCB1EB_0729.

[Deoxyribonucleotide biosynthesis, ADP/GDP/CDP/UDP => dATP/dGTP/dCTP/dUTP (module M00053, complete in this genome)]
(1) ADP => dADP. dADP + Thioredoxin disulfide + H2O <=> Thioredoxin + ADP (R02017, EC 1.17.4.1). Catalysed by ribonucleoside-diphosphate reductase alpha chain: MCB1EB_1908; ribonucleoside-diphosphate reductase beta chain: MCB1EB_1907.
(2) dADP => dATP. ATP + dADP <=> ADP + dATP (R01137, EC 2.7.4.6). Catalysed by nucleoside-diphosphate kinase: MCB1EB_0729.
(3) New starting compound: GDP => dGDP. dGDP + Thioredoxin disulfide + H2O <=> GDP + Thioredoxin (R02019, EC 1.17.4.1). Catalysed by ribonucleoside-diphosphate reductase alpha chain: MCB1EB_1908; ribonucleoside-diphosphate reductase beta chain: MCB1EB_1907.
(4) dGDP => dGTP. ATP + dGDP <=> ADP + dGTP (R01857, EC 2.7.4.6). Catalysed by nucleoside-diphosphate kinase: MCB1EB_0729.
(5) New starting compound: CDP => dCDP. dCDP + Thioredoxin disulfide + H2O <=> Thioredoxin + CDP (R02024, EC 1.17.4.1). Catalysed by ribonucleoside-diphosphate reductase alpha chain: MCB1EB_1908; ribonucleoside-diphosphate reductase beta chain: MCB1EB_1907.
(6) dCDP <=> dCTP. ATP + dCDP <=> ADP + dCTP (R02326, EC 2.7.4.6). Catalysed by nucleoside-diphosphate kinase: MCB1EB_0729.
(7) New starting compound: UDP => dUDP. Reaction R02018 (MCB1EB_1908, MCB1EB_1907), as in step 1 of module M00938.
(8) dUDP <=> dUTP. Reaction R02331 (MCB1EB_0729), as in step 2 of module M00938.

[De novo pyrimidine biosynthesis, glutamine (+ PRPP) => UMP (module M00051, partly present)]
(1) L-Glutamine => Carbamoyl phosphate. 2 ATP + L-Glutamine + HCO3- + H2O <=> 2 ADP + Orthophosphate + L-Glutamate + Carbamoyl phosphate (R00575, EC 6.3.5.5). Catalysed by carbamoyl-phosphate synthase large subunit: MCB1EB_2073; carbamoyl-phosphate synthase small subunit: MCB1EB_2074.
(2) Carbamoyl phosphate => N-Carbamoyl-L-aspartate. Carbamoyl phosphate + L-Aspartate <=> Orthophosphate + N-Carbamoyl-L-aspartate (R01397, EC 2.1.3.2). Catalysed by aspartate carbamoyltransferase catalytic subunit: MCB1EB_0520.
(3) N-Carbamoyl-L-aspartate <=> (S)-Dihydroorotate. (S)-Dihydroorotate + H2O <=> N-Carbamoyl-L-aspartate (R01993, EC 3.5.2.3). Catalysed by dihydroorotase: MCB1EB_2089, MCB1EB_0521.
(4) (S)-Dihydroorotate <=> Orotate. (S)-Dihydroorotate + Quinone <=> Orotate + Hydroquinone (R01868, EC 1.3.5.2). Catalysed by dihydroorotate dehydrogenase: MCB1EB_0170.
(5) Orotate + 5-Phospho-alpha-D-ribose 1-diphosphate <=> Orotidine 5'-phosphate. Orotidine 5'-phosphate + Diphosphate <=> Orotate + 5-Phospho-alpha-D-ribose 1-diphosphate (R01870, EC 2.4.2.10). Catalysed by orotate phosphoribosyltransferase: MCB1EB_0092.
(6) Orotidine 5'-phosphate => UMP. Orotidine 5'-phosphate <=> UMP + CO2 (R00965, EC 4.1.1.23). Catalysed by orotidine-5'-phosphate decarboxylase: MCB1EB_0475.

[Further reactions]
Uracil <=> 5,6-Dihydrouracil. 5,6-Dihydrouracil + NAD+ <=> Uracil + NADH + H+ (R00977, EC 1.3.1.1). Catalysed by dihydropyrimidine dehydrogenase (NAD+) subunit PreT: MCB1EB_1216; dihydropyrimidine dehydrogenase (NAD+) subunit PreA: MCB1EB_1214.
Thymine <=> (R)-5,6-Dihydrothymine. (R)-5,6-Dihydrothymine + NAD+ <=> Thymine + NADH + H+ (R11026, EC 1.3.1.1). Catalysed by dihydropyrimidine dehydrogenase (NAD+) subunit PreT: MCB1EB_1216; dihydropyrimidine dehydrogenase (NAD+) subunit PreA: MCB1EB_1214.
3-Oxopropanoate => 3-Hydroxypropanoate. 3-Hydroxypropanoate + NADP+ <=> 3-Oxopropanoate + NADPH + H+ (R09289, EC 1.1.1.-). Catalysed by 3-hydroxy acid dehydrogenase / malonic semialdehyde reductase: MCB1EB_1790.
Uracil => UMP. UMP + Diphosphate <=> Uracil + 5-Phospho-alpha-D-ribose 1-diphosphate (R00966, EC 2.4.2.9). Catalysed by pyrimidine operon attenuation protein / uracil phosphoribosyltransferase: MCB1EB_0519.
UMP => Uridine. UMP + H2O <=> Uridine + Orthophosphate (R00963, EC 3.1.3.5). Catalysed by 5'/3'-nucleotidase: MCB1EB_0506.
dUMP => dUDP. ATP + dUMP <=> ADP + dUDP (R02098, EC 2.7.4.9). Catalysed by dTMP kinase: MCB1EB_1010.
dUMP => Deoxyuridine. dUMP + H2O <=> Deoxyuridine + Orthophosphate (R02102, EC 3.1.3.5). Catalysed by 5'/3'-nucleotidase: MCB1EB_0506.
dTMP => Thymidine. dTMP + H2O <=> Thymidine + Orthophosphate (R01569, EC 3.1.3.5). Catalysed by 5'/3'-nucleotidase: MCB1EB_0506.
CMP => Cytidine. CMP + H2O <=> Cytidine + Orthophosphate (R00511, EC 3.1.3.5). Catalysed by 5'/3'-nucleotidase: MCB1EB_0506.
CMP <=> CDP. ATP + CMP <=> ADP + CDP (R00512, EC 2.7.4.25). Catalysed by CMP/dCMP kinase: MCB1EB_1759.
dCMP => Deoxycytidine. dCMP + H2O <=> Deoxycytidine + Orthophosphate (R01664, EC 3.1.3.5). Catalysed by 5'/3'-nucleotidase: MCB1EB_0506.
dCMP <=> dCDP. ATP + dCMP <=> ADP + dCDP (R01665, EC 2.7.4.25). Catalysed by CMP/dCMP kinase: MCB1EB_1759.
2'-Deoxy-5-hydroxymethylcytidine-5'-diphosphate => 2'-Deoxy-5-hydroxymethylcytidine-5'-triphosphate. 2'-Deoxy-5-hydroxymethylcytidine-5'-diphosphate + ATP <=> 2'-Deoxy-5-hydroxymethylcytidine-5'-triphosphate + ADP (R00139, EC 2.7.4.6). Catalysed by nucleoside-diphosphate kinase: MCB1EB_0729.
dCTP => dUTP. dCTP + H2O <=> dUTP + Ammonia (R02325, EC 3.5.4.13). Catalysed by dCTP deaminase: MCB1EB_1131.
3'-UMP => Uridine. 3'-UMP + H2O <=> Uridine + Orthophosphate (R01877, EC 3.1.3.6). Catalysed by 5'/3'-nucleotidase: MCB1EB_0506.
3'-CMP => Cytidine. 3'-CMP + H2O <=> Cytidine + Orthophosphate (R02370, EC 3.1.3.6). Catalysed by 5'/3'-nucleotidase: MCB1EB_0506.

[Modules complete in this genome]
Pyrimidine ribonucleotide biosynthesis, UMP => UDP/UTP,CDP/CTP (M00052)
Deoxyribonucleotide biosynthesis, ADP/GDP/CDP/UDP => dATP/dGTP/dCTP/dUTP (M00053)
Pyrimidine deoxyribonucleotide biosynthesis, UDP => dTTP (M00938)
